Pathway: Pantothenate and CoA biosynthesis - Leptospira mgodei
KEGG pathway lmgo00770
Organism: Leptospira mgodei (Prokaryotes > Bacteria > Spirochaetota > Leptospira)
Derived from the reference map by orthology, which does not show that the pathway is active here.
Only part of this genome's gene assignments is listed here.
Class: Metabolism > Metabolism of cofactors and vitamins

[Pantothenate biosynthesis, valine/L-aspartate => pantothenate (module M00119, complete in this genome)]
(1) L-Valine <=> 3-Methyl-2-oxobutanoic acid. Reaction R01214.
(2) 3-Methyl-2-oxobutanoic acid => 2-Dehydropantoate. 5,10-Methylenetetrahydrofolate + 3-Methyl-2-oxobutanoic acid + H2O <=> Tetrahydrofolate + 2-Dehydropantoate (R01226, EC 2.1.2.11). Catalysed by 3-methyl-2-oxobutanoate hydroxymethyltransferase: panB (AB3N62_01285).
(3) 2-Dehydropantoate <=> (R)-Pantoate. Reaction R02472.
(4) New starting compound: L-Aspartate => beta-Alanine. L-Aspartate <=> beta-Alanine + CO2 (R00489, EC 4.1.1.11). Catalysed by aspartate 1-decarboxylase: panD (AB3N62_11615).
(5) (R)-Pantoate + beta-Alanine => Pantothenate. ATP + (R)-Pantoate + beta-Alanine <=> AMP + Diphosphate + Pantothenate (R02473, EC 6.3.2.1). Catalysed by pantoate--beta-alanine ligase: panC (AB3N62_08925).

[Coenzyme A biosynthesis, pantothenate => CoA (module M00120, complete in this genome)]
(1) Pantothenate => D-4'-Phosphopantothenate. Reaction R03018.
(2) D-4'-Phosphopantothenate => (R)-4'-Phosphopantothenoyl-L-cysteine. CTP + D-4'-Phosphopantothenate + L-Cysteine <=> CMP + Diphosphate + (R)-4'-Phosphopantothenoyl-L-cysteine (R04231, EC 6.3.2.5). Catalysed by phosphopantothenate---cysteine ligase (CTP): AB3N62_03405.
(3) (R)-4'-Phosphopantothenoyl-L-cysteine => Pantetheine 4'-phosphate. Reaction R03269.
(4) Pantetheine 4'-phosphate <=> Dephospho-CoA. ATP + Pantetheine 4'-phosphate <=> Diphosphate + Dephospho-CoA (R03035, EC 2.7.7.3). Catalysed by pantetheine-phosphate adenylyltransferase: coaD (AB3N62_00410).
(5) Dephospho-CoA => CoA. ATP + Dephospho-CoA <=> ADP + CoA (R00130, EC 2.7.1.24). Catalysed by dephospho-CoA kinase: coaE (AB3N62_07030).

[Further reactions]
- Pantetheine 4'-phosphate <=> Dephospho-CoA. Dephospho-CoA + H2O <=> Pantetheine 4'-phosphate + AMP (R03036, EC 3.6.1.9). Catalysed by nucleoside triphosphate diphosphatase: mazG (AB3N62_03065).
- CoA + Apo-[acyl-carrier protein] => Acyl-carrier protein + Adenosine 3',5'-bisphosphate. CoA + Apo-[acyl-carrier protein] <=> Adenosine 3',5'-bisphosphate + Acyl-carrier protein (R01625, EC 2.7.8.7). Catalysed by holo-[acyl-carrier protein] synthase: acpS (AB3N62_13520).
- Pyruvate => (S)-2-Acetolactate. (S)-2-Acetolactate + CO2 <=> 2 Pyruvate (R00226, EC 2.2.1.6). Catalysed by acetolactate synthase I/II/III large subunit: AB3N62_03775, ilvB (AB3N62_11945); acetolactate synthase I/III small subunit: ilvN (AB3N62_11940).
- (S)-2-Acetolactate => (R)-2,3-Dihydroxy-3-methylbutanoate. (R)-2,3-Dihydroxy-3-methylbutanoate + NADP+ <=> (S)-2-Acetolactate + NADPH + H+ (R04439, EC 1.1.1.86). Catalysed by ketol-acid reductoisomerase: ilvC (AB3N62_03355).
- (R)-2,3-Dihydroxy-3-methylbutanoate => 3-Methyl-2-oxobutanoic acid. (R)-2,3-Dihydroxy-3-methylbutanoate <=> 3-Methyl-2-oxobutanoic acid + H2O (R04441, EC 4.2.1.9). Catalysed by dihydroxy-acid dehydratase: ilvD (AB3N62_16840).

[Modules complete in this genome]
- Valine/isoleucine biosynthesis, pyruvate => valine / 2-oxobutanoate => isoleucine (M00019)
- Pantothenate biosynthesis, valine/L-aspartate => pantothenate (M00119)
- Coenzyme A biosynthesis, pantothenate => CoA (M00120)
